Pyruvate fermentation to lactate in Streptococcus viridans

Class: Fermentation. Proteins placed by automatic annotation (unreviewed entries).

Sub-pathway: (S)-lactate from pyruvate
Step 1 of 1: L-lactate dehydrogenase (EC 1.1.1.27). Genes: ldh (NCTC3166_00987, A0A3S4L5I0)
  (S)-lactate + NAD(+) = pyruvate + NADH + H(+) [RHEA:23444]
